2838238.5 (emmamglass/PATHGENN): fatty acid beta-oxidation II (peroxisome)
Organism: Leptospira sp. mild_001
3 reactions and 12 genes.
The model file names no subsystems; reactions are grouped by the subsystem or pathway that their identifiers have in BiGG, VMH, KEGG or MetaCyc, so a group may be only a fragment of its pathway.
Identifiers like laj:A0128_11770 are KEGG genes, often of other species, which seem to stand in for this genome's matching genes.

reaction | equation | compartment | EC | gene rule | PMID
Acyl-Coa Oxidase | Myristoyl-CoA + O2 => H2O2 + (2E)-Tetradecenoyl-CoA | cytosol | 1.3.3.6 | laj:A0128_11770 or lkm:EFP84_15395 or lic:LIC_11350 or lic:LIC_13281 or lil:LA_3627 or lil:LA_3363 or sfla:SPHFLASMR4Y_01522 or lkm:EFP84_03675 or lic:LIC_12551 or bsed:DN745_03645 or lil:LA_1930 | -
Acyl-Coa Oxidase | Palmitoyl-CoA + O2 => (2E)-Hexadecenoyl-CoA + H2O2 | cytosol | 1.3.3.6 | laj:A0128_11770 or lkm:EFP84_15395 or lic:LIC_11350 or lic:LIC_13281 or lil:LA_3627 or lil:LA_3363 or sfla:SPHFLASMR4Y_01522 or lkm:EFP84_03675 or lic:LIC_12551 or bsed:DN745_03645 or lil:LA_1930 | -
Acyl-Coa Oxidase | Hexanoyl-CoA + O2 => (2E)-Hexenoyl-CoA + H2O2 | cytosol | 1.3.3.6 | laj:A0128_11770 or lkm:EFP84_15395 or lic:LIC_11350 or lic:LIC_13281 or lil:LA_3627 or lil:LA_3363 or sfla:SPHFLASMR4Y_01522 or lkm:EFP84_03675 or lic:LIC_12551 or fnu:FN1424 or bsed:DN745_03645 or lil:LA_1930 | -

Genes: laj:A0128_11770, lkm:EFP84_15395, lic:LIC_11350, lic:LIC_13281, lil:LA_3627, lil:LA_3363, sfla:SPHFLASMR4Y_01522, lkm:EFP84_03675, lic:LIC_12551, bsed:DN745_03645, lil:LA_1930, fnu:FN1424